alpha-Linolenic acid metabolism - Alteromonas algae
KEGG pathway aale00592
Organism: Alteromonas algae (Prokaryotes > Bacteria > other Gammaproteobacteria > Alteromonas)
Derived from the reference map by orthology, which does not show that the pathway is active here.
Only part of this genome's gene assignments is listed here.
Class: Metabolism > Lipid metabolism

[Reactions]
3-Oxo-OPC8-CoA => OPC6-CoA. OPC6-CoA + Acetyl-CoA <=> CoA + 3-Oxo-OPC8-CoA (R07891, EC 2.3.1.16). Catalysed by acetyl-CoA acyltransferase: fadI (ACOJRU_05630).
3-Oxo-OPC6-CoA => OPC4-CoA. OPC4-CoA + Acetyl-CoA <=> CoA + 3-Oxo-OPC6-CoA (R07895, EC 2.3.1.16). Catalysed by acetyl-CoA acyltransferase: fadI.
3-Oxo-OPC4-CoA => (+)-7-Isojasmonic acid CoA. (+)-7-Isojasmonic acid CoA + Acetyl-CoA <=> CoA + 3-Oxo-OPC4-CoA (R07899, EC 2.3.1.16). Catalysed by acetyl-CoA acyltransferase: fadI.
